Organism: Kangiella profundi. Proteins placed by automatic annotation (unreviewed entries).

Sub-pathway: L-glutamate from L-proline
Step 2 of 2: L-glutamate gamma-semialdehyde dehydrogenase (EC 1.2.1.88); proline dehydrogenase (EC 1.5.5.2). Genes: CW740_10095 (A0A2K9APL9)
  L-glutamate 5-semialdehyde + NAD(+) + H2O = L-glutamate + NADH + 2 H(+) [RHEA:30235]
  L-proline + a quinone = (S)-1-pyrroline-5-carboxylate + a quinol + H(+) [RHEA:23784]

Pathway: L-proline degradation into L-glutamate (amino-acid degradation) in Kangiella profundi.
